L-isoleucine biosynthesis in Macrococcoides canis

Class: Amino-acid biosynthesis. Proteins placed by automatic annotation (unreviewed entries).

Sub-pathway: L-isoleucine from 2-oxobutanoate
Step 4 of 4: branched-chain-amino-acid transaminase (EC 2.6.1.42). Genes: ilvE (MCCS_24020, A0A1W7AFM3)
  L-leucine + 2-oxoglutarate = 4-methyl-2-oxopentanoate + L-glutamate [RHEA:18321]
  L-valine + 2-oxoglutarate = 3-methyl-2-oxobutanoate + L-glutamate [RHEA:24813]
  L-isoleucine + 2-oxoglutarate = (S)-3-methyl-2-oxopentanoate + L-glutamate [RHEA:24801]
